Regulon: ORUFI01G29010 targets
Species: Oryza rufipogon
Database: PlantRegMap
Method: promoter scan with the factor's binding motif, no further support

Genes with the motif in their promoter (499):
EPlORUG00000000471, EPlORUG00000000635, EPlORUG00000000764, EPlORUG00000000765, EPlORUG00000000878, EPlORUG00000001087, EPlORUG00000001095, EPlORUG00000001774, EPlORUG00000001778, EPlORUG00000001821, EPlORUG00000002311, EPlORUG00000002334, EPlORUG00000002420, EPlORUG00000002421, EPlORUG00000002739, EPlORUG00000002821, EPlORUG00000003096, EPlORUG00000003105, EPlORUG00000003136, EPlORUG00000003142, EPlORUG00000003187, ORUFI01G02130, ORUFI01G02280, ORUFI01G02810, ORUFI01G02840,
ORUFI01G05490, ORUFI01G06260, ORUFI01G06270, ORUFI01G07690, ORUFI01G09220, ORUFI01G10730, ORUFI01G10750, ORUFI01G10800, ORUFI01G12120, ORUFI01G12860, ORUFI01G12970, ORUFI01G13010, ORUFI01G13360, ORUFI01G14980, ORUFI01G15330, ORUFI01G15500, ORUFI01G17660, ORUFI01G18980, ORUFI01G20040, ORUFI01G21210, ORUFI01G21240, ORUFI01G21250, ORUFI01G22250, ORUFI01G24590, ORUFI01G24970,
ORUFI01G26020, ORUFI01G27570, ORUFI01G27690, ORUFI01G28410, ORUFI01G28920, ORUFI01G29170, ORUFI01G31520, ORUFI01G31660, ORUFI01G31670, ORUFI01G35060, ORUFI01G36110, ORUFI01G36160, ORUFI01G36430, ORUFI01G37300, ORUFI01G37310, ORUFI01G37480, ORUFI01G39120, ORUFI01G39810, ORUFI01G40030, ORUFI01G40310, ORUFI01G40890, ORUFI01G40900, ORUFI01G40910, ORUFI01G42400, ORUFI01G43380,
ORUFI01G44130, ORUFI01G46710, ORUFI01G47620, ORUFI01G49310, ORUFI02G00650, ORUFI02G01180, ORUFI02G02900, ORUFI02G04110, ORUFI02G06410, ORUFI02G06540, ORUFI02G06870, ORUFI02G10230, ORUFI02G11500, ORUFI02G12120, ORUFI02G13300, ORUFI02G13590, ORUFI02G15630, ORUFI02G16330, ORUFI02G18710, ORUFI02G19740, ORUFI02G20790, ORUFI02G21070, ORUFI02G23130, ORUFI02G23150, ORUFI02G31020,
ORUFI02G31800, ORUFI02G32180, ORUFI02G33350, ORUFI02G33480, ORUFI02G33750, ORUFI02G34010, ORUFI02G34570, ORUFI02G35470, ORUFI02G37040, ORUFI02G39280, ORUFI02G39670, ORUFI02G40180, ORUFI03G00040, ORUFI03G01460, ORUFI03G01710, ORUFI03G01730, ORUFI03G02070, ORUFI03G02080, ORUFI03G02350, ORUFI03G02410, ORUFI03G02990, ORUFI03G03070, ORUFI03G04380, ORUFI03G04690, ORUFI03G07400,
ORUFI03G07410, ORUFI03G08170, ORUFI03G08370, ORUFI03G08550, ORUFI03G09590, ORUFI03G09690, ORUFI03G10040, ORUFI03G10220, ORUFI03G10230, ORUFI03G10860, ORUFI03G11590, ORUFI03G11910, ORUFI03G12030, ORUFI03G13420, ORUFI03G13430, ORUFI03G13450, ORUFI03G13460, ORUFI03G14320, ORUFI03G14480, ORUFI03G16410, ORUFI03G18180, ORUFI03G18450, ORUFI03G18800, ORUFI03G18810, ORUFI03G20000,
ORUFI03G20590, ORUFI03G21460, ORUFI03G23230, ORUFI03G23420, ORUFI03G24150, ORUFI03G24840, ORUFI03G24940, ORUFI03G24950, ORUFI03G25160, ORUFI03G25540, ORUFI03G25610, ORUFI03G25710, ORUFI03G28690, ORUFI03G29310, ORUFI03G29720, ORUFI03G30090, ORUFI03G30910, ORUFI03G31000, ORUFI03G32510, ORUFI03G32590, ORUFI03G33630, ORUFI03G33710, ORUFI03G34560, ORUFI03G34660, ORUFI03G35410,
ORUFI03G36560, ORUFI03G36680, ORUFI03G36790, ORUFI03G38520, ORUFI03G39800, ORUFI03G39840, ORUFI03G40170, ORUFI03G40180, ORUFI03G41610, ORUFI03G41660, ORUFI04G00280, ORUFI04G00760, ORUFI04G02400, ORUFI04G02550, ORUFI04G02640, ORUFI04G02680, ORUFI04G04620, ORUFI04G05100, ORUFI04G06030, ORUFI04G06320, ORUFI04G06560, ORUFI04G07420, ORUFI04G07450, ORUFI04G07520, ORUFI04G08040,
ORUFI04G08200, ORUFI04G08780, ORUFI04G08820, ORUFI04G09020, ORUFI04G09030, ORUFI04G09300, ORUFI04G10890, ORUFI04G13240, ORUFI04G13940, ORUFI04G14440, ORUFI04G14810, ORUFI04G15260, ORUFI04G18930, ORUFI04G20950, ORUFI04G22900, ORUFI04G24120, ORUFI04G25090, ORUFI04G26010, ORUFI04G26620, ORUFI04G27790, ORUFI04G28520, ORUFI04G28750, ORUFI04G29650, ORUFI04G30900, ORUFI04G31410,
ORUFI04G32220, ORUFI04G32430, ORUFI05G00780, ORUFI05G01540, ORUFI05G02300, ORUFI05G02460, ORUFI05G02720, ORUFI05G02920, ORUFI05G03300, ORUFI05G04340, ORUFI05G04710, ORUFI05G06640, ORUFI05G06690, ORUFI05G06910, ORUFI05G07130, ORUFI05G09440, ORUFI05G09450, ORUFI05G10230, ORUFI05G10530, ORUFI05G12520, ORUFI05G12570, ORUFI05G12870, ORUFI05G13340, ORUFI05G13390, ORUFI05G13970,
ORUFI05G14020, ORUFI05G14060, ORUFI05G14470, ORUFI05G15060, ORUFI05G15330, ORUFI05G18880, ORUFI05G21860, ORUFI05G21940, ORUFI05G23250, ORUFI05G24480, ORUFI05G26080, ORUFI05G26300, ORUFI05G27590, ORUFI05G28060, ORUFI05G28070, ORUFI05G28380, ORUFI05G29290, ORUFI06G00090, ORUFI06G01120, ORUFI06G03080, ORUFI06G03120, ORUFI06G03130, ORUFI06G04510, ORUFI06G07840, ORUFI06G08310,
ORUFI06G09540, ORUFI06G10260, ORUFI06G11590, ORUFI06G11760, ORUFI06G11890, ORUFI06G12400, ORUFI06G12440, ORUFI06G13340, ORUFI06G13450, ORUFI06G14150, ORUFI06G14490, ORUFI06G15350, ORUFI06G15520, ORUFI06G15740, ORUFI06G18520, ORUFI06G19860, ORUFI06G20240, ORUFI06G23870, ORUFI06G24040, ORUFI06G26320, ORUFI06G26850, ORUFI06G27020, ORUFI06G27080, ORUFI06G28210, ORUFI06G28460,
ORUFI06G28680, ORUFI06G28850, ORUFI06G30100, ORUFI07G00840, ORUFI07G02230, ORUFI07G02880, ORUFI07G03320, ORUFI07G03330, ORUFI07G03550, ORUFI07G03610, ORUFI07G04910, ORUFI07G04980, ORUFI07G05580, ORUFI07G05770, ORUFI07G05980, ORUFI07G06280, ORUFI07G07150, ORUFI07G07490, ORUFI07G07910, ORUFI07G10180, ORUFI07G10730, ORUFI07G11630, ORUFI07G12190, ORUFI07G12320, ORUFI07G13630,
ORUFI07G14260, ORUFI07G15340, ORUFI07G16390, ORUFI07G17550, ORUFI07G18830, ORUFI07G18910, ORUFI07G20310, ORUFI07G21370, ORUFI07G22470, ORUFI07G22700, ORUFI07G23450, ORUFI07G23740, ORUFI07G24660, ORUFI07G24870, ORUFI07G25390, ORUFI07G26030, ORUFI07G26880, ORUFI07G27750, ORUFI08G00380, ORUFI08G00870, ORUFI08G01380, ORUFI08G01420, ORUFI08G03470, ORUFI08G04000, ORUFI08G04690,
ORUFI08G04720, ORUFI08G05580, ORUFI08G05630, ORUFI08G06190, ORUFI08G06220, ORUFI08G07110, ORUFI08G08970, ORUFI08G10630, ORUFI08G10760, ORUFI08G11230, ORUFI08G11270, ORUFI08G11280, ORUFI08G11300, ORUFI08G12230, ORUFI08G13170, ORUFI08G13360, ORUFI08G13640, ORUFI08G14010, ORUFI08G14400, ORUFI08G14410, ORUFI08G15940, ORUFI08G16010, ORUFI08G19150, ORUFI08G20440, ORUFI08G21330,
ORUFI08G21340, ORUFI08G22480, ORUFI08G22640, ORUFI08G23230, ORUFI08G23280, ORUFI08G23290, ORUFI08G23600, ORUFI08G24430, ORUFI08G25960, ORUFI09G00590, ORUFI09G03570, ORUFI09G04940, ORUFI09G05040, ORUFI09G05300, ORUFI09G05940, ORUFI09G06740, ORUFI09G06820, ORUFI09G07450, ORUFI09G08010, ORUFI09G08230, ORUFI09G11390, ORUFI09G11790, ORUFI09G11870, ORUFI09G12360, ORUFI09G13060,
ORUFI09G15090, ORUFI09G15370, ORUFI09G16060, ORUFI09G16970, ORUFI09G17700, ORUFI09G17910, ORUFI09G17960, ORUFI09G19020, ORUFI09G19740, ORUFI09G19960, ORUFI09G20010, ORUFI09G20400, ORUFI09G20570, ORUFI09G21120, ORUFI09G21500, ORUFI10G00110, ORUFI10G00860, ORUFI10G00880, ORUFI10G01660, ORUFI10G01850, ORUFI10G02940, ORUFI10G03810, ORUFI10G07190, ORUFI10G08330, ORUFI10G09170,
ORUFI10G09730, ORUFI10G09880, ORUFI10G10960, ORUFI10G11690, ORUFI10G14340, ORUFI10G14620, ORUFI10G14770, ORUFI10G15050, ORUFI10G15390, ORUFI10G15440, ORUFI10G15450, ORUFI10G15860, ORUFI10G16800, ORUFI10G16830, ORUFI10G20200, ORUFI11G00440, ORUFI11G00450, ORUFI11G01450, ORUFI11G01780, ORUFI11G02000, ORUFI11G02790, ORUFI11G02830, ORUFI11G04480, ORUFI11G05290, ORUFI11G05600,
ORUFI11G05610, ORUFI11G05620, ORUFI11G05990, ORUFI11G06420, ORUFI11G08820, ORUFI11G08950, ORUFI11G11240, ORUFI11G13600, ORUFI11G15670, ORUFI11G15820, ORUFI11G15880, ORUFI11G16280, ORUFI11G16690, ORUFI11G17350, ORUFI11G20490, ORUFI11G20720, ORUFI11G21130, ORUFI11G21290, ORUFI11G21430, ORUFI11G23750, ORUFI11G24070, ORUFI11G24410, ORUFI11G25240, ORUFI12G02680, ORUFI12G03000,
ORUFI12G03030, ORUFI12G04130, ORUFI12G04220, ORUFI12G05000, ORUFI12G05270, ORUFI12G05560, ORUFI12G06320, ORUFI12G06760, ORUFI12G06870, ORUFI12G09720, ORUFI12G09990, ORUFI12G12200, ORUFI12G14610, ORUFI12G16140, ORUFI12G16180, ORUFI12G18520, ORUFI12G18560, ORUFI12G19360, ORUFI12G19600, ORUFI12G19640, ORUFI12G19930, ORUFI12G20620, ORUFI12G21310, ORUFI12G21890
